# Vesicle trafficking > ER export trafficking > vesicle tethering > TRAPP-I tethering complex > component TRAPPC5/TRS31

Organism: Physcomitrium patens
Source: MapMan bin assignment (PLAZA 5.0)

Genes assigned to this bin (2):
- LOC112272678 (uncharacterized LOC112272678)
- Pp3c22_3220

Identifier: 22.1.3.1.5
Parent bin: Vesicle trafficking > ER export trafficking > vesicle tethering > TRAPP-I tethering complex
